Pathway: Methane metabolism - Carnobacterium antarcticum
KEGG pathway carc00680
Organism: Carnobacterium antarcticum (Prokaryotes > Bacteria > Bacilli > Carnobacterium)
Derived from the reference map by orthology, which does not show that the pathway is active here.
Class: Metabolism > Energy metabolism

## Serine biosynthesis, glycerate-3P => serine (module M00020, partly present)
1) 3-Phospho-D-glycerate => 3-Phosphonooxypyruvate. 3-Phospho-D-glycerate + NAD+ <=> 3-Phosphonooxypyruvate + NADH + H+ (R01513, EC 1.1.1.95). Catalysed by D-3-phosphoglycerate dehydrogenase / 2-oxoglutarate reductase: NY10_2174.
2) 3-Phosphonooxypyruvate => O-Phospho-L-serine. O-Phospho-L-serine + 2-Oxoglutarate <=> 3-Phosphonooxypyruvate + L-Glutamate (R04173, EC 2.6.1.52). Catalysed by phosphoserine aminotransferase: NY10_2173.
3) O-Phospho-L-serine => L-Serine. Reaction R00582. No gene is listed for this step.

## Further reactions
* Glycine => L-Serine. 5,10-Methylenetetrahydrofolate + Glycine + H2O <=> Tetrahydrofolate + L-Serine (R00945, EC 2.1.2.1). Catalysed by glycine hydroxymethyltransferase: NY10_1087.
* 2-Phospho-D-glycerate <=> Phosphoenolpyruvate. 2-Phospho-D-glycerate <=> Phosphoenolpyruvate + H2O (R00658, EC 4.2.1.11). Catalysed by enolase 1/2/3: NY10_2170.
* Acetate <=> Acetyl phosphate. ATP + Acetate <=> ADP + Acetyl phosphate (R00315, EC 2.7.2.1). Catalysed by acetate kinase: NY10_225.
* Acetyl phosphate <=> Acetyl-CoA. Acetyl-CoA + Orthophosphate <=> CoA + Acetyl phosphate (R00230, EC 2.3.1.8). Catalysed by phosphate acetyltransferase: NY10_1314.
* Glycerone phosphate <=> D-Fructose 1,6-bisphosphate. D-Fructose 1,6-bisphosphate <=> Glycerone phosphate + D-Glyceraldehyde 3-phosphate (R01068, EC 4.1.2.13). Catalysed by fructose-bisphosphate aldolase, class I: NY10_2249.
* D-Fructose 1,6-bisphosphate => D-Fructose 6-phosphate. D-Fructose 1,6-bisphosphate + H2O <=> D-Fructose 6-phosphate + Orthophosphate (R00762, EC 3.1.3.11). Catalysed by fructose-1,6-bisphosphatase III: NY10_2181.
* D-Fructose 6-phosphate => D-Fructose 1,6-bisphosphate. ATP + D-Fructose 6-phosphate <=> ADP + D-Fructose 1,6-bisphosphate (R00756, EC 2.7.1.11). Catalysed by 6-phosphofructokinase 1: NY10_2085, NY10_360.
* L-Serine => 5,10-Methylenetetrahydromethanopterin. L-Serine + 5,6,7,8-Tetrahydromethanopterin <=> 5,10-Methylenetetrahydromethanopterin + Glycine + H2O (R09099, EC 2.1.2.1). Catalysed by glycine hydroxymethyltransferase: NY10_1087.
* 2-Phospho-D-glycerate <=> 3-Phospho-D-glycerate (R01518, EC 5.4.2.11, 5.4.2.12). Catalysed by 2,3-bisphosphoglycerate-dependent phosphoglycerate mutase: NY10_1255; 2,3-bisphosphoglycerate-independent phosphoglycerate mutase: NY10_2169.
* S-(Hydroxymethyl)glutathione => S-Formylglutathione. S-(Hydroxymethyl)glutathione + NAD+ <=> S-Formylglutathione + NADH + H+ (R06983, EC 1.1.1.284). Catalysed by S-(hydroxymethyl)glutathione dehydrogenase / alcohol dehydrogenase: NY10_1567.
* S-Formylglutathione => Formate. S-Formylglutathione + H2O <=> Formate + Glutathione (R00527, EC 3.1.2.12). Catalysed by S-formylglutathione hydrolase: NY10_1566.
